Protein biosynthesis > organelle machinery > mitochondrial ribosome > large ribosomal subunit proteome
Triticum dicoccoides, MapMan bin assignment (PLAZA 5.0)

Identifier: 17.7.1.1
Parent bin: Protein biosynthesis > organelle machinery > mitochondrial ribosome
Child terms with annotated genes: Protein biosynthesis > organelle machinery > mitochondrial ribosome > large ribosomal subunit proteome > component mtRPL1 (2); Protein biosynthesis > organelle machinery > mitochondrial ribosome > large ribosomal subunit proteome > component mtRPL10 or psRPL10 (5); Protein biosynthesis > organelle machinery > mitochondrial ribosome > large ribosomal subunit proteome > component mtRPL11 (4); Protein biosynthesis > organelle machinery > mitochondrial ribosome > large ribosomal subunit proteome > component mtRPL13 (2); Protein biosynthesis > organelle machinery > mitochondrial ribosome > large ribosomal subunit proteome > component mtRPL14 (4); Protein biosynthesis > organelle machinery > mitochondrial ribosome > large ribosomal subunit proteome > component mtRPL15 (2); Protein biosynthesis > organelle machinery > mitochondrial ribosome > large ribosomal subunit proteome > component mtRPL16 (4); Protein biosynthesis > organelle machinery > mitochondrial ribosome > large ribosomal subunit proteome > component mtRPL17 (3); Protein biosynthesis > organelle machinery > mitochondrial ribosome > large ribosomal subunit proteome > component mtRPL18 (4); Protein biosynthesis > organelle machinery > mitochondrial ribosome > large ribosomal subunit proteome > component mtRPL19 (3); Protein biosynthesis > organelle machinery > mitochondrial ribosome > large ribosomal subunit proteome > component mtRPL20 (4); Protein biosynthesis > organelle machinery > mitochondrial ribosome > large ribosomal subunit proteome > component mtRPL2-N-terminal (3); Protein biosynthesis > organelle machinery > mitochondrial ribosome > large ribosomal subunit proteome > component mtRPL21 (2); Protein biosynthesis > organelle machinery > mitochondrial ribosome > large ribosomal subunit proteome > component mtRPL22 (2); Protein biosynthesis > organelle machinery > mitochondrial ribosome > large ribosomal subunit proteome > component mtRPL23 (2); Protein biosynthesis > organelle machinery > mitochondrial ribosome > large ribosomal subunit proteome > component mtRPL24 (2); Protein biosynthesis > organelle machinery > mitochondrial ribosome > large ribosomal subunit proteome > component mtRPL27 (3); Protein biosynthesis > organelle machinery > mitochondrial ribosome > large ribosomal subunit proteome > component mtRPL28 (2); Protein biosynthesis > organelle machinery > mitochondrial ribosome > large ribosomal subunit proteome > component mtRPL29 (3); Protein biosynthesis > organelle machinery > mitochondrial ribosome > large ribosomal subunit proteome > component mtRPL30 (4); Protein biosynthesis > organelle machinery > mitochondrial ribosome > large ribosomal subunit proteome > component mtRPL33 (4); Protein biosynthesis > organelle machinery > mitochondrial ribosome > large ribosomal subunit proteome > component mtRPL36 (2); Protein biosynthesis > organelle machinery > mitochondrial ribosome > large ribosomal subunit proteome > component mtRPL2-C-terminal (3); Protein biosynthesis > organelle machinery > mitochondrial ribosome > large ribosomal subunit proteome > component mtRPL3 (2); Protein biosynthesis > organelle machinery > mitochondrial ribosome > large ribosomal subunit proteome > component mtRPL4 (4); Protein biosynthesis > organelle machinery > mitochondrial ribosome > large ribosomal subunit proteome > component mtRPL5 (11); Protein biosynthesis > organelle machinery > mitochondrial ribosome > large ribosomal subunit proteome > component mtRPL6 (5); Protein biosynthesis > organelle machinery > mitochondrial ribosome > large ribosomal subunit proteome > component mtRPL7/L12 (6)

Protein biosynthesis > organelle machinery > mitochondrial ribosome > large ribosomal subunit proteome > component mtRPL1 (2):
- TRIDC7AG049220
- TRIDC7BG044640

Protein biosynthesis > organelle machinery > mitochondrial ribosome > large ribosomal subunit proteome > component mtRPL10 or psRPL10 (5):
- LOC119311149 (50S ribosomal protein L10, chloroplastic-like)
- LOC119320152 (50S ribosomal protein L10, chloroplastic-like)
- LOC119362316 (50S ribosomal protein L10, chloroplastic-like)
- TRIDC4AG014320
- TRIDC4BG035770

Protein biosynthesis > organelle machinery > mitochondrial ribosome > large ribosomal subunit proteome > component mtRPL11 (4):
TRIDC4BG057760, LOC119320560, TRIDC5AG073050, LOC119268377

Protein biosynthesis > organelle machinery > mitochondrial ribosome > large ribosomal subunit proteome > component mtRPL13 (2):
TRIDC6AG058080 TRIDC6BG067910

Protein biosynthesis > organelle machinery > mitochondrial ribosome > large ribosomal subunit proteome > component mtRPL14 (4):
LOC119298925, LOC119307222, LOC119357021, LOC119366282

Protein biosynthesis > organelle machinery > mitochondrial ribosome > large ribosomal subunit proteome > component mtRPL15 (2):
LOC119268817 TRIDC3BG045230

Protein biosynthesis > organelle machinery > mitochondrial ribosome > large ribosomal subunit proteome > component mtRPL16 (4):
- TRIDC1BG011870
- TRIDC1BG066780
- TRIDC5BG016020
- TRIDC7BG057140

Protein biosynthesis > organelle machinery > mitochondrial ribosome > large ribosomal subunit proteome > component mtRPL17 (3):
- TRIDC1AG042640
- TRIDC3AG051400
- TRIDC3BG057970

Protein biosynthesis > organelle machinery > mitochondrial ribosome > large ribosomal subunit proteome > component mtRPL18 (4):
- LOC119281411 (uncharacterized LOC119281411)
- LOC119294720 (50S ribosomal protein L18-like)
- TRIDC3AG024380
- TRIDC3BG028100

Protein biosynthesis > organelle machinery > mitochondrial ribosome > large ribosomal subunit proteome > component mtRPL19 (3):
LOC119331543, LOC119286470, LOC119295301

Protein biosynthesis > organelle machinery > mitochondrial ribosome > large ribosomal subunit proteome > component mtRPL20 (4):
- LOC119268924 (50S ribosomal protein L20-like)
- LOC119276881 (50S ribosomal protein L20-like)
- LOC119287796 (50S ribosomal protein L20-like)
- LOC119349118 (50S ribosomal protein L20-like)

Protein biosynthesis > organelle machinery > mitochondrial ribosome > large ribosomal subunit proteome > component mtRPL2-N-terminal (3):
LOC119330229, LOC119272084, LOC119349471

Protein biosynthesis > organelle machinery > mitochondrial ribosome > large ribosomal subunit proteome > component mtRPL21 (2):
TRIDC1AG057110, TRIDC1BG065730

Protein biosynthesis > organelle machinery > mitochondrial ribosome > large ribosomal subunit proteome > component mtRPL22 (2):
- TRIDC2BG065650
- TRIDC2AG061790

Protein biosynthesis > organelle machinery > mitochondrial ribosome > large ribosomal subunit proteome > component mtRPL23 (2):
- LOC119330140 (uncharacterized LOC119330140)
- LOC119338409 (uncharacterized LOC119338409)

Protein biosynthesis > organelle machinery > mitochondrial ribosome > large ribosomal subunit proteome > component mtRPL24 (2):
LOC119286194, LOC119295618

Protein biosynthesis > organelle machinery > mitochondrial ribosome > large ribosomal subunit proteome > component mtRPL27 (3):
LOC119267796 LOC119354874 TRIDC3BG027010

Protein biosynthesis > organelle machinery > mitochondrial ribosome > large ribosomal subunit proteome > component mtRPL28 (2):
TRIDC2AG028550, TRIDC2BG032270

Protein biosynthesis > organelle machinery > mitochondrial ribosome > large ribosomal subunit proteome > component mtRPL29 (3):
- TRIDC4AG063600
- LOC119274848 (39S ribosomal protein L47, mitochondrial-like)
- TRIDC7AG006360

Protein biosynthesis > organelle machinery > mitochondrial ribosome > large ribosomal subunit proteome > component mtRPL30 (4):
LOC119353033, TRIDC2BG008880, TRIDC7AG045300, TRIDC7BG037240

Protein biosynthesis > organelle machinery > mitochondrial ribosome > large ribosomal subunit proteome > component mtRPL33 (4):
TRIDC3AG044210 TRIDC3BG050100 TRIDC1BG056240 TRIDC1AG049510

Protein biosynthesis > organelle machinery > mitochondrial ribosome > large ribosomal subunit proteome > component mtRPL36 (2):
TRIDC5AG066860, TRIDC5BG071890

Protein biosynthesis > organelle machinery > mitochondrial ribosome > large ribosomal subunit proteome > component mtRPL2-C-terminal (3):
LOC119272084 LOC119330229 LOC119349471

Protein biosynthesis > organelle machinery > mitochondrial ribosome > large ribosomal subunit proteome > component mtRPL3 (2):
- TRIDC3BG027730
- TRIDC3AG022560

Protein biosynthesis > organelle machinery > mitochondrial ribosome > large ribosomal subunit proteome > component mtRPL4 (4):
LOC119323764, LOC119310119, TRIDC5AG037790, TRIDC6AG009100

Protein biosynthesis > organelle machinery > mitochondrial ribosome > large ribosomal subunit proteome > component mtRPL5 (11):
LOC119271382, LOC119288213, LOC119327377, LOC119329887, LOC119368684, LOC119368985, TRIDC2BG051020, TRIDC3BG073990, TRIDC3BG080470, TRIDC6BG053790, TRIDC6BG057490

Protein biosynthesis > organelle machinery > mitochondrial ribosome > large ribosomal subunit proteome > component mtRPL6 (5):
- LOC119324635 (60S ribosomal protein L6, mitochondrial-like)
- TRIDC4AG040390
- LOC119297093 (60S ribosomal protein L6, mitochondrial-like)
- LOC119317828 (60S ribosomal protein L6, mitochondrial-like)
- TRIDC4BG008720

Protein biosynthesis > organelle machinery > mitochondrial ribosome > large ribosomal subunit proteome > component mtRPL7/L12 (6):
TRIDC4AG039230, TRIDC2AG020210, LOC119294979, LOC119323550, TRIDC1AG056030, LOC119316420
